D-alanine biosynthesis in Williamsia limnetica

Class: Amino-acid biosynthesis. Proteins placed by automatic annotation (unreviewed entries).

Sub-pathway: D-alanine from L-alanine
Step 1 of 1: alanine racemase (EC 5.1.1.1). Genes: DFR67_11260 (A0A318RKI4)
  L-alanine = D-alanine [RHEA:20249]
